DTDP-L-rhamnose biosynthesis in Hyphomicrobium denitrificans ATCC 51888

Class: Carbohydrate biosynthesis. Proteins placed by automatic annotation (unreviewed entries).

Member: dTDP-4-dehydrorhamnose 3,5-epimerase (EC 5.1.3.13). Genes: Hden_0503 (D8JS65)
  dTDP-4-dehydro-6-deoxy-alpha-D-glucose = dTDP-4-dehydro-beta-L-rhamnose [RHEA:16969]
